Organism: Aegilops umbellulata

Inferred computationally, by protein orthology, from the curated rice pathway; names of forms and residue numbers follow that pathway's proteins.

Steps:

Step 1: Expression of ARF3
Outputs: AeUmb.TA1851.r1.3UG0019520
Location: nucleoplasm

Participating genes (1): AeUmb.TA1851.r1.3UG0019520

Pathway: Lateral root emergence
Plant Reactome R-AUM-9675304; GO: lateral root development (GO:0048527)

Parent pathway: Lateral root development